Arginine metabolism and urea cycle in Coccomyxa subellipsoidea C-169

Organism: Coccomyxa subellipsoidea C-169. PlantSEED functional roles with their genes and reactions; genes were assigned by protein similarity to curated Arabidopsis enzymes.

Carbamoyl-phosphate synthase large chain (EC 6.3.5.5)
  genes: 25106
  H2O + 2 ATP + L-Glutamine + H2CO3 <=> 2 ADP + Phosphate + L-Glutamate + 2 H+ + Carbamoylphosphate
Carbamoyl-phosphate synthase small chain (EC 6.3.5.5)
  genes: 54860
  H2O + 2 ATP + L-Glutamine + H2CO3 <=> 2 ADP + Phosphate + L-Glutamate + 2 H+ + Carbamoylphosphate
N-acetylglutamate synthase (EC 2.3.1.1)
  genes: 37487, 21827
  Acetyl-CoA + L-Glutamate <=> CoA + H+ + N-Acetyl-L-glutamate
Acetylglutamate kinase (EC 2.7.2.8)
  genes: 12011
  ATP + N-Acetyl-L-glutamate <=> ADP + n-acetylglutamyl-phosphate
N-acetyl-gamma-glutamyl-phosphate reductase (EC 1.2.1.38)
  genes: 33707
  NADP + Phosphate + 2-Acetamido-5-oxopentanoate <=> NADPH + H+ + n-acetylglutamyl-phosphate
Ornithine carbamoyltransferase (EC 2.1.3.3)
  genes: 56472
  Ornithine + Carbamoylphosphate <=> Phosphate + H+ + Citrulline
Argininosuccinate synthase (EC 6.3.4.5)
  genes: 54950
  ATP + L-Aspartate + Citrulline <=> PPi + AMP + H+ + L-Argininosuccinate
Argininosuccinate lyase (EC 4.3.2.1)
  genes: 42456
  L-Argininosuccinate <=> L-Arginine + Fumarate
Acetylornithine aminotransferase (EC 2.6.1.11)
  genes: 45784
  2-Oxoglutarate + N-Acetylornithine <=> L-Glutamate + 2-Acetamido-5-oxopentanoate
Glutamate N-acetyltransferase (EC 2.3.1.35)
  genes: 37487
  L-Glutamate + N-Acetylornithine <=> Ornithine + N-Acetyl-L-glutamate

Class: Amino acids

MetaCyc pathways covered: L-arginine biosynthesis II (acetyl cycle); L-ornithine biosynthesis I; nitric oxide biosynthesis II (mammals); urea degradation II